Organism: Cryobacterium roopkundense. Proteins placed by automatic annotation (unreviewed entries).

Sub-pathway: UMP from uracil
Step 1 of 1: uracil phosphoribosyltransferase (EC 2.4.2.9). Genes: upp (GY21_12405, A0A099J490)
  UMP + diphosphate = 5-phospho-alpha-D-ribose 1-diphosphate + uracil [RHEA:13017]

Pathway: UMP biosynthesis via salvage pathway (pyrimidine metabolism) in Cryobacterium roopkundense.
